Pathway: Phototransduction - fly - Aotus nancymaae (Ma's night monkey)
KEGG pathway anan04745
Organism: Aotus nancymaae (Ma's night monkey) (Eukaryotes > Animals > Mammals > Primates)
Derived from the reference map by orthology, which does not show that the pathway is active here.
Class: Organismal Systems > Sensory system

Interactions and regulation (reference wiring, genes placed by orthology):
Key: -> activation, -| inhibition, => induced expression, =| repressed expression, --- binding, -+- dissociation, ..> indirect effect, -/- lost interaction, ... state change.
CALML3 group (CALML3, CALML5, CALM3, CALML4, CALM1, CALML6, CALM2) --- MYO3A/MYO3B
GNG13/105725245 [GNAQ] -> PLCB1 group (PLCB1, PLCB4, PLCB2, PLCB3)
PLCB1 group -> Diacylglycerol; D-myo-Inositol 1,4,5-trisphosphate
Diacylglycerol -> PRKCA
PRKCA -> TRPC4 (phosphorylation)
D-myo-Inositol 1,4,5-trisphosphate -> ITPR1
Arachidonate -> TRPC4
Calcium cation -> PRKCA
Calcium cation --- CALML3 group
Calcium cation ..> TRPC4

Genes:
GRK2 (105717604): beta-adrenergic-receptor kinase [K00910; EC 2.7.11.15]
GRK3 (105725760): beta-adrenergic-receptor kinase [K00910; EC 2.7.11.15]
CALML3 (105710857): calmodulin-like protein 3 [K02183]
CALML5 (105710863): calmodulin-like protein 5 [K02183]
CALM3 (105713083): calmodulin-3 [K02183]
CALML4 (105716601): LOW QUALITY PROTEIN: calmodulin-like protein 4 [K02183]
CALM1 (105717755): calmodulin-1 [K02183]
CALML6 (105727773): calmodulin-like protein 6 isoform X1 [K02183]
CALM2 (105731825): calmodulin-2 [K02183]
PRKCA (105718208): protein kinase C alpha type isoform X3 [K02677; EC 2.7.11.13]
CAMK2B (105708081): calcium/calmodulin-dependent protein kinase type II subunit beta isoform X1 [K04515; EC 2.7.11.17]
CAMK2A (105716406): calcium/calmodulin-dependent protein kinase type II subunit alpha isoform X2 [K04515; EC 2.7.11.17]
CAMK2G (105722581): calcium/calmodulin-dependent protein kinase type II subunit gamma isoform X1 [K04515; EC 2.7.11.17]
105726635: calcium/calmodulin-dependent protein kinase (CaM kinase) II [K04515; EC 2.7.11.17]
CAMK2D (105731929): calcium/calmodulin-dependent protein kinase type II subunit delta isoform X1 [K04515; EC 2.7.11.17]
GNG13 (110569179): guanine nucleotide-binding protein G(I)/G(S)/G(O) subunit gamma-13 [K04547]
105725245: guanine nucleotide-binding protein G(q) subunit alpha [K04634]
ITPR1 (105730754): inositol 1,4,5-trisphosphate receptor type 1 [K04958]
TRPC4 (105729162): transient receptor potential cation channel subfamily C member 4 [K04967]
PLCB1 (105719088): 1-phosphatidylinositol 4,5-bisphosphate phosphodiesterase beta-1 isoform X1 [K05858; EC 3.1.4.11]
PLCB4 (105719371): 1-phosphatidylinositol 4,5-bisphosphate phosphodiesterase beta-4 isoform X1 [K05858; EC 3.1.4.11]
PLCB2 (105724146): 1-phosphatidylinositol 4,5-bisphosphate phosphodiesterase beta-2 isoform X1 [K05858; EC 3.1.4.11]
PLCB3 (105724477): 1-phosphatidylinositol 4,5-bisphosphate phosphodiesterase beta-3 isoform X1 [K05858; EC 3.1.4.11]
MYO3A (105715731): myosin III [K08834; EC 2.7.11.1]
MYO3B (105728244): myosin III [K08834; EC 2.7.11.1]
DAGLA (105718621): sn1-specific diacylglycerol lipase [K13806; EC 3.1.1.116]
DAGLB (105719420): sn1-specific diacylglycerol lipase [K13806; EC 3.1.1.116]
PPEF1 (105704769): serine/threonine-protein phosphatase with EF-hands [K13807; EC 3.1.3.16]
PPEF2 (105713251): serine/threonine-protein phosphatase with EF-hands [K13807; EC 3.1.3.16]
